# External stimuli response > light > UV-A/blue light > PLP-mediated photoperception > photoreceptor (PLP)

Organism: Vaccinium macrocarpon
Source: MapMan bin assignment (PLAZA 5.0)

Genes assigned to this bin (1):
- vmacro01227

Identifier: 26.1.2.4.1
Parent bin: External stimuli response > light > UV-A/blue light > PLP-mediated photoperception
